A KEGG organism pathway
Organism: Affinirhizobium gouqiense SSA5.23
Projected from a reference pathway through KEGG orthologs, so not all of it need apply to this organism.
Only part of this genome's gene assignments is listed here.

Reactions:
- Sulfate <=> Adenylyl sulfate. ATP + Sulfate <=> Diphosphate + Adenylyl sulfate (R00529, EC 2.7.7.4). Catalysed by sulfate adenylyltransferase subunit 2: cysD (QTJ18_08930), cysD (QTJ18_24570).
- L-Serine => O-Acetyl-L-serine. L-Serine + Acetyl-CoA <=> O-Acetyl-L-serine + CoA (R00586, EC 2.3.1.30). Catalysed by serine O-acetyltransferase: cysE (QTJ18_12330).

The pathway described above: Sulfur metabolism - Affinirhizobium gouqiense SSA5.23
KEGG pathway agou00920
Class: Metabolism > Energy metabolism

Sulfur is an essential element for life and the metabolism of organic sulfur compounds plays an important role in the global sulfur cycle. Sulfur occurs in various oxidation states ranging from +6 in sulfate to -2 in sulfide (H2S). Sulfate reduction can occur in both an energy consuming assimilatory pathway and an energy producing dissimilatory pathway. The assimilatory pathway, which is found in a wide range of organisms, produces reduced sulfur compounds for the biosynthesis of S-containing amino acids and does not lead to direct excretion of sulfide. In the dissimilatory pathway, which is restricted to obligatory anaerobic bacterial and archaeal lineages, sulfate (or sulfur) is the terminal electron acceptor of the respiratory chain producing large quantities of inorganic sulfide. Both pathways start from the activation of sulfate by reaction with ATP to form adenylyl sulfate (APS). In the assimilatory pathway APS is converted to 3'-phosphoadenylyl sulfate (PAPS) and then reduced to sulfite, and sulfite is further reduced to sulfide by the assimilatory sulfite reductase. In the dissimilatory pathway APS is directly reduced to sulfite, and sulfite is further reduced to sulfide by the dissimilatory sulfite reductase. The capacity for oxidation of sulfur is quite widespread among bacteria and archaea, comprising phototrophs and chemolithoautotrophs. The SOX (sulfur-oxidation) system is a well-known sulfur oxidation pathway and is found in both photosynthetic and non-photosynthetic sulfur-oxidizing bacteria. Green sulfur bacteria and purple sulfur bacteria carry out anoxygenic photosynthesis with reduced sulfur compounds such as sulfide and elemental sulfur, as well as thiosulfate (in some species with the SOX system), as the electron donor for photoautotrophic growth. In some chemolithoautotrophic sulfur oxidizers (such as Thiobacillus denitrificans), it has been suggested that dissimilatory sulfur reduction enzymes operate in the reverse direction, forming a sulfur oxidation pathway from sulfite to APS and then to sulfate.
